L-serine biosynthesis in Streptomyces reniochalinae

Class: Amino-acid biosynthesis. Proteins placed by automatic annotation (unreviewed entries).

Sub-pathway: L-serine from 3-phospho-D-glycerate
Step 1 of 3: phosphoglycerate dehydrogenase (EC 1.1.1.95); 2-oxoglutarate reductase (EC 1.1.1.399). Genes: DQ392_14250 (A0A367EKC2)
  (2R)-3-phosphoglycerate + NAD(+) = 3-phosphooxypyruvate + NADH + H(+) [RHEA:12641]
  (R)-2-hydroxyglutarate + NAD(+) = 2-oxoglutarate + NADH + H(+) [RHEA:49612]
Step 2 of 3: phosphoserine transaminase (EC 2.6.1.52). Genes: serC (DQ392_15090, A0A367EJW5)
  O-phospho-L-serine + 2-oxoglutarate = 3-phosphooxypyruvate + L-glutamate [RHEA:14329]
  4-(phosphooxy)-L-threonine + 2-oxoglutarate = (R)-3-hydroxy-2-oxo-4-phosphooxybutanoate + L-glutamate [RHEA:16573]
Step 3 of 3: phosphoserine phosphatase (EC 3.1.3.3). Genes: serB (DQ392_19550, A0A367EFC8)
  O-phospho-D-serine + H2O = D-serine + phosphate [RHEA:24873]
  O-phospho-L-serine + H2O = L-serine + phosphate [RHEA:21208]
